One subsystem of KBase model GCF_001010805.1, a genome-scale metabolic model of Spongiibacter sp. IMCC21906: 8 reactions and 7 genes.
The model file names no subsystems; reactions are grouped by the subsystem or pathway that their identifiers have in BiGG, VMH, KEGG or MetaCyc, so a group may be only a fragment of its pathway.

1. CTP:N-acetylneuraminate cytidylyltransferase, EC 2.7.7.43
   CTP + Neu5Ac → PPi + H+ + CMP-N-acetylneuraminate  (cytosol)
   Genes: IMCC21906_RS00770

2. UDP-6-sulfo-6-deoxyglucose sulfohydrolase, EC 3.13.1.1
   UDP-glucose + Sulfite ⇌ H2O + UDP-6-sulfoquinovose  (cytosol)
   Genes: IMCC21906_RS16255

3. UDP-N-acetylmuramate:NADP+ oxidoreductase, EC 1.1.1.158, 1.3.1.98
   NADP + UDP-MurNAc ⇌ NADPH + H+ + UDP-N-acetylglucosamine enolpyruvate  (cytosol)
   Genes: IMCC21906_RS10040

4. Phosphoenolpyruvate:UDP-N-acetyl-D-glucosamine 1-carboxyvinyl-transferase, EC 2.5.1.7
   UDP-N-acetylglucosamine + Phosphoenolpyruvate ⇌ Phosphate + UDP-N-acetylglucosamine enolpyruvate  (cytosol)
   Genes: IMCC21906_RS05835

5. Acetyl-CoA:D-glucosamine-1-phosphate N-acetyltransferase, EC 2.3.1.157
   Acetyl-CoA + D-Glucosamine1-phosphate → CoA + H+ + N-Acetyl-D-glucosamine1-phosphate  (cytosol)
   Genes: IMCC21906_RS01985

6. UTP:N-acetyl-alpha-D-glucosamine-1-phosphate uridylyltransferase, EC 2.7.7.23
   UTP + N-Acetyl-D-glucosamine1-phosphate ⇌ PPi + UDP-N-acetylglucosamine  (cytosol)
   Genes: IMCC21906_RS01985

7. UDP-N-acetyl-D-glucosamine 4-epimerase, EC 5.1.3.2, 5.1.3.7
   UDP-N-acetylglucosamine ⇌ UDP-N-acetyl-D-galactosamine  (cytosol)
   Genes: IMCC21906_RS00675

8. D-Glucosamine 1-phosphate 1,6-phosphomutase, EC 5.4.2.10
   D-Glucosamine1-phosphate ⇌ D-Glucosamine phosphate  (cytosol)
   Genes: IMCC21906_RS15410

Subsystem: Amino sugar and nucleotide sugar metabolism